Mureine biosynthesis in Methylovorus glucosotrophus SIP3-4

Genome GCF_000023745.1 (Betaproteobacteria); 11 of 11 orthologous groups present.

- MurA, UDP-N-acetylglucosamine enolpyruvyl transferase (COG0766; EC 2.5.1.7): MSIP34_RS01375 (WP_015829246.1, 416 aa)
- MurB, UDP-N-acetylmuramate dehydrogenase (COG0812; 1.3.1.98): MSIP34_RS02355 (WP_015829370.1, 310 aa)
- MurC, UDP-N-acetylmuramate-alanine ligase (COG0773; EC 6.3.2.8): MSIP34_RS02350 (WP_013441287.1, 465 aa), MSIP34_RS12960 (WP_015831059.1, 457 aa)
- MurD, UDP-N-acetylmuramoylalanine-D-glutamate ligase (COG0771; EC 6.3.2.9): MSIP34_RS02335 (WP_015829367.1, 460 aa)
- MurE, UDP-N-acetylmuramyl tripeptide synthase (COG0769; EC 6.3.2.13): MSIP34_RS02320 (WP_015829365.1, 477 aa)
- MurF, UDP-N-acetylmuramyl pentapeptide synthase (COG0770; EC 6.3.2.10): MSIP34_RS02325 (WP_015829366.1, 457 aa)
- Rfe, UDP-N-acetylmuramyl pentapeptide phosphotransferase/UDP-N-acetylglucosamine-1-phosphate transferase (COG0472; EC 2.7.8.13): MSIP34_RS02330 (WP_013441283.1, 367 aa)
- MurG, UDP-N-acetylglucosamine:LPS N-acetylglucosamine transferase (COG0707; EC 2.4.1.227): MSIP34_RS02345 (WP_015829369.1, 368 aa)
- MurI, Glutamate racemase (COG0796; EC 5.1.1.3): MSIP34_RS10785 (WP_202943909.1, 297 aa)
- DdlA, D-alanine-D-alanine ligase (COG1181; EC 6.3.2.4): MSIP34_RS02360 (WP_015829371.1, 320 aa)
- Alr, Alanine racemase (COG0787; EC 5.1.1.1): MSIP34_RS07260 (WP_015830124.1, 356 aa)
